cellulose biosynthesis

Organism: Zea mays Ms71
Source: MaizeGDB_E2P2_Ms71 E2P2 pathway table (computationally predicted pathway/genome database)

Identifier: PWY-1001
Pathway class: Primary Cell Wall; Polysaccharide Biosynthesis; Secondary Cell Wall
Evidence in the reference record: experimental

Summary (from the reference record of this pathway):
Cellulose is present universally in the cell walls of plants. It accounts for about 20% (by weight) of the primary cell walls and about 50% of the secondary cell walls. The primary structure of cellulose is a linear array of D-glucose joined by beta (1,4) glycosyl linkage. The biosynthesis of cellulose is catalyzed by the cellulose synthase enzyme complex which is visualized as rosettes located in the plasma membrane. It is proposed that each rosette is composed of six subunits, and each rosette subunit in turn is composed of 6 cellulose synthases. Each individual cellulose synthase catalyzes the formation of one glucan chain which then associates with neighbor chains of the same rosette to form cellulose microfibrils [PMID 12514238]. In Arabidopsis, at least six cellulose synthase genes were shown to be required in cellulose synthesis. CesA1, CesA3, and CesA6 are involved in cellulose biosynthesis in the primary walls. CesA4, CesA7, and CesA8 are involved in cellulose synthesis in the secondary walls. Mutant and mutant complementation analysis indicate that these isoforms of cellulose synthase are not functionally redundant. UDP-glucose channeled from sucrose degradation is the substrate for cellulose synthesis. It was hypothesized that cellulose synthesis needs a primer. Recent work in cotton has shown that sitosterol-beta-glucose can serve as a primer. UDP-glucose can be used to form sterol cellodextrins from sitosterol-beta-glucose, presumably catalyzed by a cellulose synthase [PMID 11778054]. In addition to cellulose synthase, endo-1,4-beta-glucanase is also required in cellulose biosynthesis. It is possibly involved in trimming off defective glucans from the growing microfibrils, or cleaving off the sitosterol-beta-glucose primer from the growing glucan chains [PMID 11351091].

Steps:
1. UDP-α-D-glucose + cellulose => cellulose + UDP (EC 2.4.1.12; CELLULOSE-SYNTHASE-UDP-FORMING-RXN)
   enzyme: cellulose synthase (UDP-forming), encoded by Zm00035ab036230, Zm00035ab048020, Zm00035ab049690, Zm00035ab063040, Zm00035ab065020, Zm00035ab085260, Zm00035ab085270, Zm00035ab098020, Zm00035ab099360, Zm00035ab099550, Zm00035ab102070, Zm00035ab116800, Zm00035ab126210, Zm00035ab144420, Zm00035ab158280, Zm00035ab158350, Zm00035ab190950, Zm00035ab191140, Zm00035ab237320, Zm00035ab262320, Zm00035ab262550, Zm00035ab287350, Zm00035ab294010, Zm00035ab314480, Zm00035ab316000, Zm00035ab317560, Zm00035ab325930, Zm00035ab328980, Zm00035ab337050, Zm00035ab358880, Zm00035ab396670, Zm00035ab397460, Zm00035ab402190, Zm00035ab453020, Zm00035ab453330

Genes (35): Zm00035ab036230, Zm00035ab048020, Zm00035ab049690, Zm00035ab063040, Zm00035ab065020, Zm00035ab085260, Zm00035ab085270, Zm00035ab098020, Zm00035ab099360, Zm00035ab099550, Zm00035ab102070, Zm00035ab116800, Zm00035ab126210, Zm00035ab144420, Zm00035ab158280, Zm00035ab158350, Zm00035ab190950, Zm00035ab191140, Zm00035ab237320, Zm00035ab262320, Zm00035ab262550, Zm00035ab287350, Zm00035ab294010, Zm00035ab314480, Zm00035ab316000, Zm00035ab317560, Zm00035ab325930, Zm00035ab328980, Zm00035ab337050, Zm00035ab358880, Zm00035ab396670, Zm00035ab397460, Zm00035ab402190, Zm00035ab453020, Zm00035ab453330
